One subsystem of AGORA2 Leuconostoc gelidum KCTC 3527, a genome-scale metabolic model of Leuconostoc gelidum KCTC 3527, version 2.01: 4 reactions and 7 genes.
Reactions are grouped by the subsystem they have in other AGORA2 strains.

- Adenine + 5-Phospho-alpha-D-ribose 1-diphosphate => AMP + Diphosphate in the cytoplasm. Adenine Phosphoribosyltransferase (EC 2.4.2.7, 2.4.2.8), encoded by EUI_RS0106170 or WP_010016834.1. Rhea 16612; KEGG R00190; MetaNetX MNXR95482.
- Guanine + 5-Phospho-alpha-D-ribose 1-diphosphate => GMP + Diphosphate in the cytoplasm. Guanine Phosphoribosyltransferase (EC 2.4.2.22, 2.4.2.7, 2.4.2.8), encoded by EUI_RS0104210 or EUI_RS0108075. Rhea 25427; KEGG R01229; MetaNetX MNXR100409.
- Hypoxanthine + 5-Phospho-alpha-D-ribose 1-diphosphate => IMP + Diphosphate in the cytoplasm. Hypoxanthine Phosphoribosyltransferase (Hypoxanthine) (EC 2.4.2.8), encoded by EUI_RS0104210 or EUI_RS0108075. Rhea 17976; KEGG R01132; MetaNetX MNXR100752.
- 5-Phospho-alpha-D-ribose 1-diphosphate + uracil => Diphosphate + UMP in the cytoplasm. uracil phosphoribosyltransferase (EC 2.4.2.9), encoded by (EUI_RS0109240 or WP_010390927.1 or EUI_RS0109020) and EUI_RS0109240. KEGG R00966; MetaNetX MNXR105142.

Subsystem: Nucleotide salvage pathway